Organism: Oryza sativa Kitaake
Source: MapMan bin assignment (PLAZA 5.0)

Genes assigned to this bin (2):
- OsKitaake08g241400
- OsKitaake09g182600

MapMan bin: Protein homeostasis > ubiquitin-proteasome system > 26S proteasome > 19S regulatory particle > non-ATPase components > regulatory component RPN3
Identifier: 19.2.5.2.2.3
Parent bin: Protein homeostasis > ubiquitin-proteasome system > 26S proteasome > 19S regulatory particle > non-ATPase components
